Organism: Marchantia polymorpha
Source: MapMan bin assignment (PLAZA 5.0)

Genes assigned to this bin (1):
- Mapoly0165s0018

MapMan bin: Vesicle trafficking > post-Golgi trafficking > vesicle tethering > TRAPP-III-complex-specific components > component TRAPPC12
Identifier: 22.3.4.7.3
Parent bin: Vesicle trafficking > post-Golgi trafficking > vesicle tethering > TRAPP-III-complex-specific components
